Organism: Trichloromonas acetexigens. Proteins placed by automatic annotation (unreviewed entries).

Member: tRNA (guanine(46)-N(7))-methyltransferase (EC 2.1.1.33). Genes: trmB (FL622_15695, A0A550J618)
  guanosine(46) in tRNA + S-adenosyl-L-methionine = N(7)-methylguanosine(46) in tRNA + S-adenosyl-L-homocysteine [RHEA:42708]

Pathway: N(7)-methylguanine-tRNA biosynthesis (trna modification) in Trichloromonas acetexigens.
